Organism: Micromonospora robiginosa. Proteins placed by automatic annotation (unreviewed entries).

Sub-pathway: IMP from hypoxanthine
Step 1 of 1: hypoxanthine phosphoribosyltransferase (EC 2.4.2.8). Genes: hpt (H1D33_05425, A0A7L6B8Q0)
  GMP + diphosphate = guanine + 5-phospho-alpha-D-ribose 1-diphosphate [RHEA:25424]
  IMP + diphosphate = hypoxanthine + 5-phospho-alpha-D-ribose 1-diphosphate [RHEA:17973]

Pathway: IMP biosynthesis via salvage pathway (purine metabolism) in Micromonospora robiginosa.
